Pathway: Arginine and proline metabolism - Poriferisphaera corsica
KEGG pathway pcor00330
Organism: Poriferisphaera corsica (Prokaryotes > Bacteria > Planctomycetota > Poriferisphaera)
The steps and any description are KEGG's general ones. This genome's genes are matched to them by orthology.
Class: Metabolism > Amino acid metabolism

Proline metabolism (module M00972, complete in this genome)
1. L-Ornithine <=> L-Glutamate 5-semialdehyde. L-Ornithine + 2-Oxoglutarate <=> L-Glutamate 5-semialdehyde + L-Glutamate (R00667, EC 2.6.1.13). Catalysed by ornithine--oxo-acid transaminase: argD_1 (KS4_26530).
2. L-Glutamate 5-semialdehyde <=> (S)-1-Pyrroline-5-carboxylate. L-Glutamate 5-semialdehyde <=> (S)-1-Pyrroline-5-carboxylate + H2O (R03314). Non-enzymatic.
3. (S)-1-Pyrroline-5-carboxylate <=> L-Proline. L-Proline + NAD+ <=> (S)-1-Pyrroline-5-carboxylate + NADH + H+ (R01248, EC 1.5.1.2). Catalysed by pyrroline-5-carboxylate reductase: proC (KS4_16730). Alternatively: L-Proline + NADP+ <=> (S)-1-Pyrroline-5-carboxylate + NADPH + H+ (R01251, EC 1.5.1.2). Catalysed by pyrroline-5-carboxylate reductase: proC.
4. L-Proline => (S)-1-Pyrroline-5-carboxylate. L-Proline + Quinone <=> (S)-1-Pyrroline-5-carboxylate + Hydroquinone (R01253, EC 1.5.5.2). Catalysed by proline dehydrogenase: putA (KS4_03800); RHH-type transcriptional regulator, proline utilization regulon repressor / proline dehydrogenase / delta 1-pyrroline-5-carboxylate dehydrogenase: rocA (KS4_03810).

Proline biosynthesis, glutamate => proline (module M00015, complete in this genome)
1. L-Glutamate => L-Glutamyl 5-phosphate. ATP + L-Glutamate <=> ADP + L-Glutamyl 5-phosphate (R00239, EC 2.7.2.11). Catalysed by glutamate 5-kinase: proB (KS4_27210).
2. L-Glutamyl 5-phosphate => L-Glutamate 5-semialdehyde. L-Glutamate 5-semialdehyde + Orthophosphate + NADP+ <=> L-Glutamyl 5-phosphate + NADPH + H+ (R03313, EC 1.2.1.41). Catalysed by glutamate-5-semialdehyde dehydrogenase: proA (KS4_17910).
3. L-Glutamate 5-semialdehyde <=> (S)-1-Pyrroline-5-carboxylate. L-Glutamate 5-semialdehyde <=> (S)-1-Pyrroline-5-carboxylate + H2O (R03314). Non-enzymatic.
4. (S)-1-Pyrroline-5-carboxylate <=> L-Proline. Reaction R01251 (proC), as in step 3 of module M00972.

Polyamine biosynthesis, arginine => agmatine => putrescine => spermidine (module M00133, partly present)
1. L-Arginine => Agmatine. L-Arginine <=> Agmatine + CO2 (R00566, EC 4.1.1.19). Catalysed by arginine decarboxylase: speA (KS4_21310).
2. Agmatine => Putrescine. Reaction R01157. No gene is listed for this step.
3. New starting compound: S-Adenosyl-L-methionine => S-Adenosylmethioninamine. S-Adenosyl-L-methionine + H+ <=> S-Adenosylmethioninamine + CO2 (R00178, EC 4.1.1.50). Catalysed by S-adenosylmethionine decarboxylase: speH (KS4_14450).
4. S-Adenosylmethioninamine + Putrescine => Spermidine. S-Adenosylmethioninamine + Putrescine <=> 5'-Methylthioadenosine + Spermidine (R01920, EC 2.5.1.16). Catalysed by spermidine synthase: speE (KS4_14460).

Arginine succinyltransferase pathway, arginine => glutamate (module M00879, partly present)
1. L-Arginine => N2-Succinyl-L-arginine. Succinyl-CoA + L-Arginine <=> CoA + N2-Succinyl-L-arginine (R00832, EC 2.3.1.109). Catalysed by arginine N-succinyltransferase: astA_1 (KS4_31170), astA_2 (KS4_35320).
2. N2-Succinyl-L-arginine => N2-Succinyl-L-ornithine. N2-Succinyl-L-arginine + 2 H2O <=> N2-Succinyl-L-ornithine + CO2 + 2 Ammonia (R04189, EC 3.5.3.23). Catalysed by succinylarginine dihydrolase: astB (KS4_35330).
3. N2-Succinyl-L-ornithine => N-Succinyl-L-glutamate 5-semialdehyde. Reaction R04217. No gene is listed for this step.
4. N-Succinyl-L-glutamate 5-semialdehyde => N-Succinyl-L-glutamate. N-Succinyl-L-glutamate 5-semialdehyde + NAD+ + H2O <=> N-Succinyl-L-glutamate + NADH + H+ (R05049, EC 1.2.1.71). Catalysed by succinylglutamic semialdehyde dehydrogenase: astD (KS4_31160).
5. N-Succinyl-L-glutamate => L-Glutamate. Reaction R00411. No gene is listed for this step.

Further reactions
N4-Acetylaminobutanal => 4-Acetamidobutanoate. N4-Acetylaminobutanal + NAD+ + H2O <=> 4-Acetamidobutanoate + NADH + H+ (R05050, EC 1.2.1.3). Catalysed by aldehyde dehydrogenase (NAD+): aldA (KS4_17510).
L-Glutamate 5-semialdehyde => L-Glutamate. L-Glutamate 5-semialdehyde + NADP+ + H2O <=> L-Glutamate + NADPH + H+ (R13148, EC 1.2.1.88). Catalysed by RHH-type transcriptional regulator, proline utilization regulon repressor / proline dehydrogenase / delta 1-pyrroline-5-carboxylate dehydrogenase: rocA.
Agmatine => N-Carbamoylputrescine. Agmatine + H2O <=> N-Carbamoylputrescine + Ammonia (R01416, EC 3.5.3.12). Catalysed by agmatine deiminase: aguA (KS4_34830).
N-Carbamoylputrescine => Putrescine. N-Carbamoylputrescine + H2O <=> Putrescine + CO2 + Ammonia (R01152, EC 3.5.1.53). Catalysed by N-carbamoylputrescine amidase: KS4_34810.
4-Aminobutyraldehyde => 4-Aminobutanoate. 4-Aminobutyraldehyde + NADP+ + H2O <=> 4-Aminobutanoate + NADPH + H+ (R01986, EC 1.2.1.3). Catalysed by aldehyde dehydrogenase (NAD+): aldA.
4-Aminobutyraldehyde => 4-Aminobutanoate. 4-Aminobutyraldehyde + NAD+ + H2O <=> 4-Aminobutanoate + NADH + H+ (R02549, EC 1.2.1.3). Catalysed by aldehyde dehydrogenase (NAD+): aldA.
Creatinine => N-Methylhydantoin. Creatinine + H2O <=> N-Methylhydantoin + Ammonia (R02922, EC 3.5.4.21). Catalysed by cytosine/creatinine deaminase: tadA_2 (KS4_05160), tadA_3 (KS4_06810).
N-Methylhydantoin <=> N-Carbamoylsarcosine. ATP + N-Methylhydantoin + 2 H2O <=> ADP + Orthophosphate + N-Carbamoylsarcosine (R03187, EC 3.5.2.14). Catalysed by N-methylhydantoinase A: apc3 (KS4_22610); N-methylhydantoinase B: apc4 (KS4_22620).
L-Glutamate 5-semialdehyde => L-Glutamate. L-Glutamate 5-semialdehyde + NAD+ + H2O <=> L-Glutamate + NADH + H+ (R00245, EC 1.2.1.88). Catalysed by RHH-type transcriptional regulator, proline utilization regulon repressor / proline dehydrogenase / delta 1-pyrroline-5-carboxylate dehydrogenase: rocA.
(S)-1-Pyrroline-5-carboxylate => L-Glutamate. (S)-1-Pyrroline-5-carboxylate + NAD+ + 2 H2O <=> L-Glutamate + NADH + H+ (R00707, EC 1.2.1.88). Catalysed by RHH-type transcriptional regulator, proline utilization regulon repressor / proline dehydrogenase / delta 1-pyrroline-5-carboxylate dehydrogenase: rocA.
L-1-Pyrroline-3-hydroxy-5-carboxylate => Hydroxyproline. Hydroxyproline + NAD+ <=> L-1-Pyrroline-3-hydroxy-5-carboxylate + NADH + H+ (R03291, EC 1.5.1.2). Catalysed by pyrroline-5-carboxylate reductase: proC.
L-1-Pyrroline-3-hydroxy-5-carboxylate => Hydroxyproline. Hydroxyproline + NADP+ <=> L-1-Pyrroline-3-hydroxy-5-carboxylate + NADPH + H+ (R03293, EC 1.5.1.2). Catalysed by pyrroline-5-carboxylate reductase: proC.
L-4-Hydroxyglutamate semialdehyde => L-erythro-4-Hydroxyglutamate. L-erythro-4-Hydroxyglutamate + NADH + H+ <=> L-4-Hydroxyglutamate semialdehyde + NAD+ + H2O (R05051, EC 1.2.1.88). Catalysed by RHH-type transcriptional regulator, proline utilization regulon repressor / proline dehydrogenase / delta 1-pyrroline-5-carboxylate dehydrogenase: rocA.
L-erythro-4-Hydroxyglutamate => (4R)-4-Hydroxy-2-oxoglutarate. L-erythro-4-Hydroxyglutamate + 2-Oxoglutarate <=> (4R)-4-Hydroxy-2-oxoglutarate + L-Glutamate (R05052, EC 2.6.1.1). Catalysed by aspartate aminotransferase: aspC (KS4_11950).
L-erythro-4-Hydroxyglutamate => (4R)-4-Hydroxy-2-oxoglutarate. D-Aspartate + (4R)-4-Hydroxy-2-oxoglutarate <=> Oxaloacetate + L-erythro-4-Hydroxyglutamate (R05053, EC 2.6.1.21). Catalysed by D-alanine transaminase: dat (KS4_05410).
L-1-Pyrroline-3-hydroxy-5-carboxylate => L-erythro-4-Hydroxyglutamate. L-1-Pyrroline-3-hydroxy-5-carboxylate + NAD+ + 2 H2O <=> L-erythro-4-Hydroxyglutamate + NADH + H+ (R04444, EC 1.2.1.88). Catalysed by RHH-type transcriptional regulator, proline utilization regulon repressor / proline dehydrogenase / delta 1-pyrroline-5-carboxylate dehydrogenase: rocA.
L-1-Pyrroline-3-hydroxy-5-carboxylate => L-erythro-4-Hydroxyglutamate. L-1-Pyrroline-3-hydroxy-5-carboxylate + NADP+ + 2 H2O <=> L-erythro-4-Hydroxyglutamate + NADPH + H+ (R04445, EC 1.2.1.88). Catalysed by RHH-type transcriptional regulator, proline utilization regulon repressor / proline dehydrogenase / delta 1-pyrroline-5-carboxylate dehydrogenase: rocA.
Peptide => L-Proline. Peptide + H2O <=> L-Proline + Peptide (R00135, EC 3.4.11.5). Catalysed by proline iminopeptidase: pip (KS4_07660).

Modules complete in this genome
Proline biosynthesis, glutamate => proline (M00015)
Proline degradation, proline => glutamate (M00970)
Proline metabolism (M00972)
